L-cysteine biosynthesis in Gossypium trilobum

Class: Amino-acid biosynthesis. Proteins placed by automatic annotation (unreviewed entries).

Sub-pathway: L-cysteine from L-serine
Step 1 of 2: serine O-acetyltransferase (EC 2.3.1.30). Genes: Gotri_001684 (A0A7J9FFX1)
  L-serine + acetyl-CoA = O-acetyl-L-serine + CoA [RHEA:24560]

Not placed at a step:
Other members. Genes: Gotri_022268 (A0A7J9DFE2), Gotri_001218 (A0A7J9FDX7)
